One subsystem of KBase model GCF_001189535.1, a genome-scale metabolic model of Arsenicicoccus sp. oral taxon 190: 7 reactions and 7 genes.
The model file names no subsystems; reactions are grouped by the subsystem or pathway that their identifiers have in BiGG, VMH, KEGG or MetaCyc, so a group may be only a fragment of its pathway.

- H2O + Inositol 3-phosphate → Phosphate + L-Inositol in the cytosol. 1D-myo-Inositol 3-phosphate phosphohydrolase (EC 3.1.3.25), encoded by ADJ73_RS13245. KEGG R01187.
- NAD + L-Inositol ⇌ NADH + H+ + 2-Inosose in the cytosol. myo-Inositol:NAD+ 2-oxidoreductase (EC 1.1.1.18), encoded by ADJ73_RS05520 and ADJ73_RS05580 and ADJ73_RS05530 and ADJ73_RS05415. KEGG R01183.
- ATP + D-Glucose ⇌ ADP + H+ + D-glucose-6-phosphate in the cytosol. ATP:D-glucose 6-phosphotransferase (EC 2.7.1.1, 2.7.1.2), encoded by ADJ73_RS13500. KEGG R00299.
- Glucose-1-phosphate + TTP → PPi + dTDPglucose in the cytosol. dTTP:alpha-D-glucose-1-phosphate thymidylyltransferase (EC 2.7.7.24), no gene assigned. KEGG R02328.
- dTDPglucose → H2O + dTDP-4-oxo-6-deoxy-D-glucose in the cytosol. dTDPglucose 4,6-hydro-lyase (EC 4.2.1.46), no gene assigned. KEGG R06513.
- dTDP-4-oxo-6-deoxy-D-glucose ⇌ dTDP-4-oxo-L-rhamnose in the cytosol. dTDP-4-dehydro-6-deoxy-D-glucose 3,5-epimerase (EC 5.1.3.13), encoded by ADJ73_RS01625. KEGG R06514.
- NADPH + H+ + dTDP-4-oxo-L-rhamnose → NADP + dTDP-rhamnose in the cytosol. dTDP-6-deoxy-L-mannose:NADP+ 4-oxidoreductase (EC 1.1.1.133), no gene assigned. KEGG R02777.

Genes: ADJ73_RS01625, ADJ73_RS05520, ADJ73_RS05580, ADJ73_RS05530, ADJ73_RS05415, ADJ73_RS13245, ADJ73_RS13500

Subsystem: Streptomycin biosynthesis